Choline biosynthesis III

Organism: Citrus sinensis
Source: Plant Reactome R-CSI-1119276; GO: choline biosynthetic process (GO:0042425)

Inferred computationally, by protein orthology, from the curated rice pathway; names of forms and residue numbers follow that pathway's proteins.

Parent pathway: Fatty acid and lipid metabolism

Steps in order:

(1) phosphoryl-choline+CTP->CDP-choline+diphosphate
Reaction: ChoP + CTP → CDP-Cho + PPi
Compartment: cytosol
Enzyme or catalyst: Homologues of choline-phosphate cytidylyltransferase, choline-phosphate cytidylyltransferase activity (EC 2.7.7.15)
Where:
  ChoP = phosphocholine
  CDP-Cho = CDP-choline
  Homologues of choline-phosphate cytidylyltransferase = any of orange1.1g023135m, orange1.1g020938m, orange1.1g023877m, orange1.1g025533m
Follows, from another pathway: Choline biosynthesis I
Followed by: step 2

(2) CDP-choline+1,2-diacylglycerol->phosphatidylcholine+CMP
Reaction: DAG + CDP-Cho → PC + CMP
Compartment: cytosol
Enzyme or catalyst: Homologues of Diacylglycerol cholinephosphotransferase, diacylglycerol cholinephosphotransferase activity (EC 2.7.8.2)
Where:
  DAG = 1,2-diacyl-sn-glycerol
  PC = 1,2-diacyl-sn-glycero-3-phosphocholine
  CMP = cytidine 5'-monophosphate(2-)
  Homologues of Diacylglycerol cholinephosphotransferase = any of orange1.1g016473m, orange1.1g016411m, orange1.1g020760m, orange1.1g022344m, orange1.1g018918m
Followed by: step 3

(3) phosphatidylcholine+H2O->choline+1,2-diacylglycerol-3-phosphate
Reaction: PC [cytosol] + H2O → PA [cytosol] + Cho [cytosol]
Enzyme or catalyst: phospholipase D [cytosol], D-type glycerophospholipase activity (EC 3.1.4.4)
Where:
  PA = phosphatidate(2-)
  Cho = choline
  phospholipase D = any of Homologues of phospholipase D
  Homologues of phospholipase D = any of orange1.1g004233m, orange1.1g002960m, orange1.1g009220m, orange1.1g008859m, orange1.1g005439m, orange1.1g045478m, orange1.1g009218m, orange1.1g009207m, orange1.1g004774m, orange1.1g006854m, orange1.1g006430m, orange1.1g004061m, orange1.1g009211m, orange1.1g003153m, orange1.1g004222m

Members (29): orange1.1g002960m, orange1.1g003153m, orange1.1g003523m, orange1.1g004061m, orange1.1g004222m, orange1.1g004233m, orange1.1g004579m, orange1.1g004774m, orange1.1g005439m, orange1.1g006070m, orange1.1g006078m, orange1.1g006430m, orange1.1g006854m, orange1.1g007264m, orange1.1g008859m, orange1.1g009207m, orange1.1g009211m, orange1.1g009218m, orange1.1g009220m, orange1.1g016411m, orange1.1g016473m, orange1.1g018918m, orange1.1g020760m, orange1.1g020938m, orange1.1g022344m, orange1.1g023135m, orange1.1g023877m, orange1.1g025533m, orange1.1g045478m